5-phospho-alpha-D-ribose 1-diphosphate biosynthesis in Clostridium saccharobutylicum DSM 13864

Class: Metabolic intermediate biosynthesis. Proteins placed by automatic annotation (unreviewed entries).

Sub-pathway: 5-phospho-alpha-D-ribose 1-diphosphate from D-ribose 5-phosphate (route I)
Step 1 of 1: ribose-phosphate diphosphokinase (EC 2.7.6.1). Genes: prs1 (CLSA_c01070, U5MKP4)
  D-ribose 5-phosphate + ATP = 5-phospho-alpha-D-ribose 1-diphosphate + AMP + H(+) [RHEA:15609]

Not placed at a step:
Member: phosphopentomutase (EC 5.4.2.7). Genes: deoB (CLSA_c24310, U5MS51)
  2-deoxy-alpha-D-ribose 1-phosphate = 2-deoxy-D-ribose 5-phosphate [RHEA:27658]
  alpha-D-ribose 1-phosphate = D-ribose 5-phosphate [RHEA:18793]
